Pathway: Mismatch repair - Tsuneonella dongtanensis
KEGG pathway ado03430
Organism: Tsuneonella dongtanensis (Prokaryotes > Bacteria > Alphaproteobacteria > Tsuneonella)
The steps and any description are KEGG's general ones. This genome's genes are matched to them by orthology.
Class: Genetic Information Processing > Replication and repair

DNA mismatch repair (MMR) is a highly conserved biological pathway that plays a key role in maintaining genomic stability. MMR corrects DNA mismatches generated during DNA replication, thereby preventing mutations from becoming permanent in dividing cells. MMR also suppresses homologous recombination and was recently shown to play a role in DNA damage signaling. Defects in MMR are associated with genome-wide instability, predisposition to certain types of cancer including HNPCC, resistance to certain chemotherapeutic agents, and abnormalities in meiosis and sterility in mammalian systems. The Escherichia coli MMR pathway has been extensively studied and is well characterized. In E. coli, the mismatch-activated MutS-MutL-ATP complex licenses MutH to incise the nearest unmethylated GATC sequence. UvrD and an exonuclease generate a gap. This gap is filled by pol III and DNA ligase. The GATC sites are then methylated by Dam. Several human MMR proteins have been identified based on their homology to E. coli MMR proteins. These include human homologs of MutS and MutL. Although E. coli MutS and MutL proteins are homodimers, human MutS and MutL homologs are heterodimers. The role of hemimethylated dGATC sites as a signal for strand discrimination is not conserved from E. coli to human. Human MMR is presumed to be nick-directed in vivo, and is thought to discriminate daughter and template strands using a strand-specific nick.

Genes
mutS (A6F68_00220): DNA mismatch repair protein MutS [K03555]
mutL (A6F68_02328): DNA mismatch repair protein MutL [K03572]
uvrD (A6F68_01383): DNA helicase II [K03657; EC 5.6.2.4]
xseA (A6F68_00539): Exodeoxyribonuclease 7 large subunit [K03601; EC 3.1.11.6]
xseB (A6F68_02108): Exodeoxyribonuclease 7 small subunit [K03602; EC 3.1.11.6]
recJ (A6F68_02087): Single-stranded-DNA-specific exonuclease RecJ [K07462; EC 3.1.-.-]
ssb (A6F68_02936): Single-stranded DNA-binding protein [K03111]
dnaE1 (A6F68_01974): DNA polymerase III subunit alpha [K02337; EC 2.7.7.7]
dnaN (A6F68_02004): DNA polymerase III subunit beta [K02338; EC 2.7.7.7]
dnaX_2 (A6F68_02669): DNA polymerase III subunit tau [K02343; EC 2.7.7.7]
A6F68_00344: DNA polymerase III subunit delta [K02340; EC 2.7.7.7]
dnaX_1 (A6F68_02154): DNA polymerase III subunit tau [K02341; EC 2.7.7.7]
dnaQ (A6F68_00488): DNA polymerase III subunit epsilon [K02342; EC 2.7.7.7]
A6F68_01770: DNA polymerase III subunit chi [K02339; EC 2.7.7.7]
ligA_2 (A6F68_01935): DNA ligase [K01972; EC 6.5.1.2]
